# Protein homeostasis > protein quality control > Hsp60 chaperone system > Hsp60-co-chaperone (Hsp10)

Organism: Salvia bowleyana
Source: MapMan bin assignment (PLAZA 5.0)

Genes assigned to this bin (5):
SalBow2G3332, SalBow5G2779, SalBow6G3567, SalBow8G0408, SalBow8G0519

Identifier: 19.1.7.3
Parent bin: Protein homeostasis > protein quality control > Hsp60 chaperone system
